A KEGG organism pathway
Organism: Legionella cardiaca (Prokaryotes > Bacteria > other Gammaproteobacteria > Legionella)
Genes are placed on KEGG's reference pathway by orthology. The organism may not use every step.

## Reactions
* Succinate + Quinone => Fumarate + Hydroquinone. Quinone + Succinate <=> Hydroquinone + Fumarate (R02164, EC 1.3.5.1). Catalysed by succinate dehydrogenase flavoprotein subunit: sdhA (PXX05_15060); succinate dehydrogenase iron-sulfur subunit: PXX05_15065; succinate dehydrogenase cytochrome b subunit: sdhC (PXX05_15050); succinate dehydrogenase membrane anchor subunit: sdhD (PXX05_15055).
* Ubiquinone + NADH + H+ => Ubiquinol + NAD+. Ubiquinone + NADH + H+ + 4 H+ <=> Ubiquinol + NAD+ + 4 H+ (R11945, EC 7.1.1.2). Catalysed by NADH-quinone oxidoreductase subunit A: PXX05_14815; NADH-quinone oxidoreductase subunit B: PXX05_14820; NADH-quinone oxidoreductase subunit C: PXX05_14825; NADH-quinone oxidoreductase subunit D: PXX05_14830; NADH-quinone oxidoreductase subunit E: nuoE (PXX05_14835); NADH-quinone oxidoreductase subunit F: nuoF (PXX05_14840); NADH-quinone oxidoreductase subunit G: nuoG (PXX05_14845); NADH-quinone oxidoreductase subunit H: nuoH (PXX05_14850); NADH-quinone oxidoreductase subunit I: nuoI (PXX05_14855); NADH-quinone oxidoreductase subunit J: PXX05_14860; NADH-quinone oxidoreductase subunit K: nuoK (PXX05_14865); NADH-quinone oxidoreductase subunit L: nuoL (PXX05_14870); NADH-quinone oxidoreductase subunit M: PXX05_14875; NADH-quinone oxidoreductase subunit N: nuoN (PXX05_14880).

## Other genes on the map
* PXX05_06665: NAD(P)/FAD-dependent oxidoreductase [K03885; EC 1.6.5.9]
* petA (PXX05_11150): ubiquinol-cytochrome c reductase iron-sulfur subunit [K00411; EC 7.1.1.8]
* PXX05_11145: cytochrome b N-terminal domain-containing protein [K00412]
* PXX05_11140: cytochrome c1 [K00413]
* cyoE (PXX05_02110): heme o synthase [K02257; EC 2.5.1.141]
* cyoD (PXX05_10710): cytochrome o ubiquinol oxidase subunit IV [K02300]
* PXX05_12985: cytochrome c oxidase subunit 3 [K02276; EC 7.1.1.9]
* ctaD (PXX05_12995): cytochrome c oxidase subunit I [K02274; EC 7.1.1.9]
* coxB (PXX05_13000): cytochrome c oxidase subunit II [K02275; EC 7.1.1.9]
* PXX05_12990: cytochrome c oxidase assembly protein [K02258]
* PXX05_02105: COX15/CtaA family protein [K02259; EC 1.17.99.9]
* cyoC (PXX05_10715): cytochrome o ubiquinol oxidase subunit III [K02299]
* cyoB (PXX05_10720): cytochrome o ubiquinol oxidase subunit I [K02298; EC 7.1.1.3]
* cyoA (PXX05_10725): ubiquinol oxidase subunit II [K02297; EC 7.1.1.3]
* PXX05_05560: cytochrome ubiquinol oxidase subunit I [K00425; EC 7.1.1.7]
* PXX05_09440: cytochrome ubiquinol oxidase subunit I [K00425; EC 7.1.1.7]
* cydB (PXX05_05565): cytochrome d ubiquinol oxidase subunit II [K00426; EC 7.1.1.7]
* cydB (PXX05_09445): cytochrome d ubiquinol oxidase subunit II [K00426; EC 7.1.1.7]
* cydX (PXX05_09450): cytochrome bd-I oxidase subunit CydX [K00424; EC 7.1.1.7]
* atpA (PXX05_13825): F0F1 ATP synthase subunit alpha [K02111; EC 7.1.2.2, 7.2.2.1]
* atpD (PXX05_13835): F0F1 ATP synthase subunit beta [K02112; EC 7.1.2.2, 7.2.2.1]
* atpG (PXX05_13830): F0F1 ATP synthase subunit gamma [K02115]
* PXX05_13820: F0F1 ATP synthase subunit delta [K02113]
* PXX05_13840: F0F1 ATP synthase subunit epsilon [K02114]
* atpB (PXX05_13805): F0F1 ATP synthase subunit A [K02108]
* PXX05_13815: F0F1 ATP synthase subunit B [K02109]
* atpE (PXX05_13810): F0F1 ATP synthase subunit C [K02110]
* PXX05_00885: V-type ATP synthase subunit A [K02117; EC 7.1.2.2, 7.2.2.1]
* PXX05_00855: V-type ATP synthase subunit B [K02118]
* PXX05_00860: V-type ATP synthase subunit D [K02120]
* PXX05_00875: hypothetical protein [K02121]
* PXX05_00865: V-type ATPase 116kDa subunit family protein [K02123]
* PXX05_00870: ATP synthase subunit C [K02124]
* ppa (PXX05_14940): inorganic diphosphatase [K01507; EC 3.6.1.1]
* ppk1 (PXX05_12235): polyphosphate kinase 1 [K00937; EC 2.7.4.1]

## Compounds on the reference map, across all species
H2O; ATP; NAD+; NADH; Oxygen; ADP; Orthophosphate; Diphosphate; Succinate; H+; Fumarate; Triphosphate

This pathway is Oxidative phosphorylation - Legionella cardiaca.
KEGG pathway lcad00190
Class: Metabolism > Energy metabolism

## Modules complete in this genome
* Cytochrome bd ubiquinol oxidase (M00153)
* NADH:quinone oxidoreductase, prokaryotes (M00144)
* Succinate dehydrogenase, prokaryotes (M00149)
* Cytochrome bc1 complex respiratory unit (M00151)
* Cytochrome c oxidase, prokaryotes (M00155)
* Cytochrome o ubiquinol oxidase (M00417)
* F-type ATPase, prokaryotes and chloroplasts (M00157)
